Chorismate biosynthesis in Microvirgula aerodenitrificans

Class: Metabolic intermediate biosynthesis. Proteins placed by automatic annotation (unreviewed entries).

Sub-pathway: chorismate from D-erythrose 4-phosphate and phosphoenolpyruvate
Step 1 of 7: 3-deoxy-7-phosphoheptulonate synthase (EC 2.5.1.54). Genes: DAI18_06385 (A0A2S0PFB2)
  D-erythrose 4-phosphate + phosphoenolpyruvate + H2O = 7-phospho-2-dehydro-3-deoxy-D-arabino-heptonate + phosphate [RHEA:14717]
Step 2 of 7: 3-dehydroquinate synthase (EC 4.2.3.4). Genes: aroB (DAI18_08850, A0A2S0P9S1)
  7-phospho-2-dehydro-3-deoxy-D-arabino-heptonate = 3-dehydroquinate + phosphate [RHEA:21968]
Step 3 of 7: 3-dehydroquinate dehydratase (EC 4.2.1.10). Genes: aroQ (DAI18_10030, A0A2S0PFA0)
  3-dehydroquinate = 3-dehydroshikimate + H2O [RHEA:21096]
Step 4 of 7: shikimate dehydrogenase (NADP(+)) (EC 1.1.1.25). Genes: aroE (DAI18_10130, A0A2S0PFA5)
  shikimate + NADP(+) = 3-dehydroshikimate + NADPH + H(+) [RHEA:17737]
Step 5 of 7: shikimate kinase (EC 2.7.1.71). Genes: aroK (DAI18_08845, A0A2S0P9R7)
  shikimate + ATP = 3-phosphoshikimate + ADP + H(+) [RHEA:13121]
Step 6 of 7: 3-phosphoshikimate 1-carboxyvinyltransferase (EC 2.5.1.19). Genes: aroA (DAI18_10595, A0A2S0PAT1)
  3-phosphoshikimate + phosphoenolpyruvate = 5-O-(1-carboxyvinyl)-3-phosphoshikimate + phosphate [RHEA:21256]
Step 7 of 7: chorismate synthase (EC 4.2.3.5). Genes: aroC (DAI18_02235, A0A2S0P6N9)
  5-O-(1-carboxyvinyl)-3-phosphoshikimate = chorismate + phosphate [RHEA:21020]
